Tetrahydrobiopterin metabolism in Slackia faecicanis DSM 17537
Subsystem of AGORA2 Slackia faecicanis DSM 17537, a genome-scale metabolic model of Slackia faecicanis DSM 17537, version 2.01. It holds 3 reactions and 2 genes.

- 6,7-dihydrobiopterin + H+ + NADH => NAD+ + 5,6,7,8-tetrahydrobiopterin in the cytosol. 6, 7-Dihydropteridine Reductase (EC 1.5.1.34), encoded by Slackia_faecicanis_DSM_17537__.RAST.CDS.503.
- GTP + H2O => 7,8-dihydroneopterin 3-triphosphate(4-) + Formate + H+ in the cytosol. GTP Cyclohydrolase I (EC 3.5.4.16), encoded by Slackia_faecicanis_DSM_17537__.RAST.CDS.1531.
- 6,7-dihydrobiopterin + H+ + NADPH => NADP+ + 5,6,7,8-tetrahydrobiopterin in the cytosol. NADPH:6, 7-Dihydropteridine Oxidoreductase Ec:1.5.1.34, encoded by Slackia_faecicanis_DSM_17537__.RAST.CDS.503.